Heme O biosynthesis in Streptomyces corynorhini

Class: Porphyrin-containing compound metabolism. Proteins placed by automatic annotation (unreviewed entries).

Sub-pathway: heme O from protoheme
Step 1 of 1: heme o synthase (EC 2.5.1.141). Genes: ctaB (DVH02_17560, A0A370B500)
  heme b + (2E,6E)-farnesyl diphosphate + H2O = Fe(II)-heme o + diphosphate [RHEA:28070]
